L-arginine degradation VI (arginase 2 pathway)

Organism: Zea mays CML247
Source: MaizeGDB_E2P2_CML247 E2P2 pathway table (computationally predicted pathway/genome database)

Reaction steps:
1. H2O + L-arginine => urea + L-ornithine (EC 3.5.3.1; ARGINASE-RXN)
   enzyme: arginase, encoded by Zm00023ab431100
2. L-ornithine + 2-oxoglutarate => L-glutamate + L-glutamate 5-semialdehyde (EC 2.6.1.13; ORNITHINE-GLU-AMINOTRANSFERASE-RXN)
   enzyme: ornithine aminotransferase, encoded by Zm00023ab052310
3. L-glutamate 5-semialdehyde <=> H+ + H2O + (S)-1-pyrroline-5-carboxylate (SPONTPRO-RXN; spontaneous)
4. (S)-1-pyrroline-5-carboxylate + NAD(P)H + 2 H+ => L-proline + NAD(P)+ (EC 1.5.1.2; PYRROLINECARBREDUCT-RXN)
   enzyme: pyrroline-5-carboxylate reductase, encoded by Zm00023ab011890, Zm00023ab145150

Genes (4): Zm00023ab431100, Zm00023ab052310, Zm00023ab011890, Zm00023ab145150

Identifier: ARG-PRO-PWY
Pathway class: L-arginine Degradation
Linked pathways: L-proline -> L-proline degradation
Evidence in the reference record: computational

Summary (from the reference record of this pathway):
In AraCyc: The existence of this pathway in Arabidopsis is supported by literature evidence. Arabidopsis enzymes were found for each step of this pathway, suggesting its existence in this organism. However the pathway as it is presented remains to be confirmed. The computational assignment of enzymes and genes to the pathway remains to be validated. In the meantime, more information on curated enzymes from other species can be obtained by clicking on the pathway unification link to MetaCyc (see below).
